Cell wall organisation > cutin and suberin > alkyl-hydrocinnamate biosynthesis
Oropetium thomaeum, MapMan bin assignment (PLAZA 5.0)

Identifier: 21.9.2
Parent bin: Cell wall organisation > cutin and suberin
Child terms with annotated genes: Cell wall organisation > cutin and suberin > alkyl-hydrocinnamate biosynthesis > feruroyl-coenzyme A transferase (2)

Cell wall organisation > cutin and suberin > alkyl-hydrocinnamate biosynthesis > feruroyl-coenzyme A transferase (2):
Ot_Chr3_gn33718 Ot_Un23_g09821
